L-phenylalanine degradation in Saliniradius amylolyticus

Class: Amino-acid degradation. Proteins placed by automatic annotation (unreviewed entries).

Sub-pathway: acetoacetate and fumarate from L-phenylalanine
Step 1 of 6: phenylalanine 4-monooxygenase (EC 1.14.16.1). Genes: phhA (HMF8227_00842, A0A2S2E2U5)
  (6R)-L-erythro-5,6,7,8-tetrahydrobiopterin + L-phenylalanine + O2 = (4aS,6R)-4a-hydroxy-L-erythro-5,6,7,8-tetrahydrobiopterin + L-tyrosine [RHEA:20273]
